Araip.B2ESJ targets (part 2 of 2)
Arachis ipaensis, PlantRegMap

Method: promoter motif matches that lie in conserved elements or pass the FunTFBS conservation filter

Targets with a motif in a conserved element, continued:
Araip.7X70M, Araip.LNG41, Araip.E3VCI, Araip.95AUD, Araip.J86TR, Araip.V57W5, Araip.0675S, Araip.C70HN, Araip.59D2H, Araip.9N7LH, Araip.13K29, Araip.Q0UU1, Araip.73NN3, Araip.T7036, Araip.G2FC5, Araip.M7DV0, Araip.KS3PS, Araip.D3JC1, Araip.B7FVT, Araip.31VEI, Araip.65II6, Araip.0X7ZE, Araip.FL5PZ, Araip.5M853, Araip.53C4X,
Araip.F7V65, Araip.DTX6D, Araip.U5DN5, Araip.68K5U, Araip.H5I9V, Araip.160V1, Araip.Q6V99, Araip.C6CID, Araip.TB7SW, Araip.2NY0M, Araip.YH2FD, Araip.BVG6R, Araip.9H8RU, Araip.Z3DDK, Araip.Y1FTM, Araip.X1ZFJ, Araip.XW90E, Araip.U451Y, Araip.YT0BK, Araip.06TYZ, Araip.3R88A, Araip.Z2GVC, Araip.40IAZ, Araip.FV5CP, Araip.28600,
Araip.4XQ6C, Araip.7Q03W, Araip.KUG1C, Araip.T9TY3, Araip.7F15I, Araip.ES7KC, Araip.JEN04, Araip.QKL9R, Araip.IZ69Y, Araip.TPJ9B, Araip.635LM, Araip.Q5431, Araip.UHZ8X, Araip.P152R, Araip.J0010, Araip.741WX, Araip.CAS5B, Araip.FW7GM, Araip.1ZZ8Q, Araip.PI5NS, Araip.ZJ8ZP, Araip.1WW89, Araip.PWS7S, Araip.KLZ0I, Araip.YYL10,
Araip.NMC2P, Araip.PE92M, Araip.S08DG, Araip.8L8QE, Araip.9S80S, Araip.YYX61, Araip.U0J7M, Araip.CM89P, Araip.H6F7C, Araip.DRA2Q, Araip.P87L9, Araip.Y26QH, Araip.JG9W3, Araip.66S40, Araip.M0S48, Araip.PE9PU, Araip.W27DG, Araip.IKQ5X, Araip.HKY4A, Araip.FD8C4, Araip.R51YT, Araip.Y07A4, Araip.4NC09, Araip.H4V79, Araip.ZWD56,
Araip.5YG6R, Araip.ZWZ8M, Araip.V75FF, Araip.A5AHR, Araip.I46QR, Araip.IW8EP, Araip.Q5TN5, Araip.36RIF, Araip.I62ZT, Araip.3NN3F, Araip.DS3RW, Araip.LF02X, Araip.6H516, Araip.8AG6X, Araip.ZC7KD, Araip.JR7JD, Araip.P9L37, Araip.MC3BU, Araip.TK8K9, Araip.MR0T1, Araip.S5E2W, Araip.FD85Q, Araip.A0AXY, Araip.XZ0LX, Araip.5R4LP,
Araip.CAF5B, Araip.7N42P, Araip.CH27Q, Araip.Z2B8F, Araip.G4WJC, Araip.XJ0Z4, Araip.D0YN7, Araip.Z32X2, Araip.4EU78, Araip.H5JKU, Araip.85XCQ, Araip.MI2SQ, Araip.2A729, Araip.Z60CR, Araip.N2UTX, Araip.9C5SU, Araip.2R3IJ, Araip.CXD1I, Araip.W7X5A, Araip.HSJ2F, Araip.0P7RI, Araip.C7XEG, Araip.7MV8E, Araip.YPX45, Araip.WHL9Y,
Araip.A8SPT, Araip.XT9R4, Araip.C7CJL, Araip.XWH99, Araip.Q64T1, Araip.58ESP, Araip.FT6S7, Araip.WPE0Z, Araip.02BZC, Araip.EF01V, Araip.F42I9, Araip.LMI31, Araip.NWE5V, Araip.VI4I7, Araip.T41UH, Araip.0178A, Araip.WZG9Z, Araip.EKZ7I, Araip.4YN76, Araip.EF3MF, Araip.ZL4W1, Araip.PNR1L, Araip.KU324, Araip.E7R80, Araip.QJ34P,
Araip.N8BN3, Araip.B9BXH, Araip.BI7J8, Araip.08Q1S, Araip.61NRP, Araip.SSU86, Araip.Z1CCL, Araip.9T1M7, Araip.W3HRA, Araip.W1INL, Araip.H1XWC, Araip.K79DU, Araip.V8K8B, Araip.94H7R, Araip.L8C4N, Araip.RV6K5, Araip.0BU95, Araip.BR51T, Araip.ZE4M6, Araip.41G2G, Araip.Z1EXY, Araip.QKB7K, Araip.4H12E, Araip.2I7TW, Araip.86BCN,
Araip.38LZ0, Araip.PF9BE, Araip.G1ISM, Araip.HLH18, Araip.90BCU, Araip.PKN8E, Araip.A66K6, Araip.13VTA, Araip.24N70, Araip.B3SIC, Araip.9M4C5, Araip.V01G3, Araip.EFJ61, Araip.J1DDL, Araip.67QKV, Araip.55ADM, Araip.BFM45, Araip.UU0JS, Araip.SR9I2, Araip.43HQK, Araip.MW5R6, Araip.3PM5L, Araip.U3PCH, Araip.84GTS, Araip.0PS9V,
Araip.VU7DU, Araip.YFN5K, Araip.NW5QC, Araip.E58R7, Araip.WAG44, Araip.5819I, Araip.EB7GH, Araip.78NBR, Araip.89KHI, Araip.HDJ4D, Araip.A595A, Araip.R7T2B, Araip.95Z6M, Araip.HTH7X, Araip.PM7B4, Araip.0B5V2, Araip.7B62E, Araip.49M9V, Araip.YTI2L, Araip.1U1PJ, Araip.433N9, Araip.95PC4, Araip.9D01R, Araip.HVI5H, Araip.M15X7,
Araip.9U5IN, Araip.12IR2, Araip.2QM99, Araip.V8EYC, Araip.0WQ3I, Araip.77UV5, Araip.Z35UT, Araip.YIX0R, Araip.RD83Z, Araip.M8XLR, Araip.28XCG, Araip.T6AN5, Araip.Z0YP1, Araip.M00I0, Araip.S2IXN, Araip.P0403, Araip.H235T, Araip.Y6RQP, Araip.JII3A, Araip.235AB, Araip.A1X3Q, Araip.II1EI, Araip.84H9E, Araip.75B8T, Araip.M7RY3,
Araip.A11BW, Araip.5Q91Q, Araip.SM2A7, Araip.18BBV, Araip.B2X3C, Araip.JBD8B, Araip.C7RM4, Araip.L2IUK, Araip.LN689, Araip.2P3EL, Araip.8JP1D, Araip.U0GR3, Araip.63YUF, Araip.XVS2X, Araip.TGL12, Araip.3VS2F, Araip.A0SAY, Araip.GTX28, Araip.SV39M, Araip.Q7CA9, Araip.2BE6W, Araip.70T8A, Araip.IID88, Araip.8N6HZ, Araip.TW7PL,
Araip.Q4PPE, Araip.UK84R, Araip.HZM02, Araip.ZK7F1, Araip.KXH1R, Araip.V2PZ0, Araip.0501Y, Araip.75JSE, Araip.VZ8TW, Araip.U23SP, Araip.UGC3H, Araip.74F08, Araip.TTQ45, Araip.DZ2SG, Araip.XL8DQ, Araip.HI36M, Araip.0M5ET, Araip.A3GSN, Araip.3UV4G, Araip.E2PG2, Araip.865PM, Araip.K8MF5, Araip.E490N, Araip.VB5GM, Araip.K34KC,
Araip.DHZ75, Araip.LB2IX, Araip.S0YZI, Araip.Y99NT, Araip.T32GV, Araip.L1PEE, Araip.970T6, Araip.H87IF, Araip.3V93V, Araip.HMD3W, Araip.HP15M, Araip.CW9M8, Araip.ZJ03A, Araip.VU1G7, Araip.V0S9Z, Araip.ND5LY, Araip.68UDD, Araip.9F9R6, Araip.NT2SJ, Araip.N8EGT, Araip.8WT36, Araip.L4VBH, Araip.GFY66, Araip.BL33W, Araip.1H6XU,
Araip.6ZF0E, Araip.YX9DS, Araip.I8VD8, Araip.LN5T7, Araip.LC7HI, Araip.65H6H, Araip.RIA4E, Araip.D1KQ3, Araip.NE2RI, Araip.XI1AM, Araip.DE4JR, Araip.84AZS, Araip.FNA76, Araip.HF1C0, Araip.857W8, Araip.K6ZMV, Araip.Z8XHF, Araip.Z8MC4, Araip.FW6V3, Araip.F8CZF, Araip.DJ3AR, Araip.B6AEB, Araip.ZZ77A, Araip.FG33P, Araip.7JX0P,
Araip.KTR75, Araip.0Y7SZ, Araip.RMX8U, Araip.3MN07, Araip.9Z0P5, Araip.MY16C, Araip.02H3W, Araip.6S3DY, Araip.7I2ZN, Araip.F50TT, Araip.F0K9S, Araip.6W578, Araip.21SG0, Araip.CSR2X, Araip.83Z1E, Araip.V6LCQ, Araip.C3PGN, Araip.QCA9Z, Araip.GU37A, Araip.2R8F4, Araip.007QB, Araip.2KC4D, Araip.M2G3P, Araip.29IJS, Araip.X5BXA,
Araip.79FKI, Araip.438XR, Araip.654RM, Araip.R8SCL, Araip.S4N8U, Araip.ANU1V, Araip.6Y40W, Araip.I64NG, Araip.P89J0, Araip.9NQ1F, Araip.FB3KF, Araip.KRJ6V, Araip.1XA3H, Araip.9W9E2, Araip.9JG3Y, Araip.HKY3P, Araip.9M3H2, Araip.RE7WG, Araip.14NBL, Araip.KL5K9, Araip.PFR0R, Araip.LF0TY, Araip.SP0SM, Araip.95X62, Araip.12RXW,
Araip.T99DR, Araip.ILI3K, Araip.XS0LX, Araip.K222Y, Araip.NML6W, Araip.5XT8D, Araip.M4RZI, Araip.6S73T, Araip.UX8V6, Araip.8WD7X, Araip.C3VF2, Araip.CHT08, Araip.34GC5, Araip.E23GM, Araip.2JL1R, Araip.1S998, Araip.IQ48H, Araip.RR3YH, Araip.IGH4N, Araip.7KZ68, Araip.HS258, Araip.89WE8, Araip.K97LY, Araip.32AS0, Araip.VQ6D0,
Araip.7E4DK, Araip.TZP3M, Araip.A24H4, Araip.D6LRR, Araip.QE439, Araip.22BPB, Araip.T0P1U, Araip.IB499, Araip.I1474, Araip.FFR9F, Araip.6D55B, Araip.YW29A, Araip.S94FA, Araip.4PT6K, Araip.27NWE, Araip.Y74Z9, Araip.U1NLD, Araip.5MC2N, Araip.0K2CK, Araip.69UD7, Araip.TP6JV, Araip.VLF9V, Araip.N0AK4, Araip.A53CI, Araip.A1DLA,
Araip.JM3RT, Araip.0P7C7, Araip.2Z1C1, Araip.KR02V, Araip.1G2UE, Araip.KAR07, Araip.9UR90, Araip.TAN4A, Araip.B3L5C, Araip.A9H3K, Araip.5HP4H, Araip.PVK8S, Araip.38HH3, Araip.9WL53, Araip.V2R6Y, Araip.9M15N, Araip.156Q8, Araip.GHD8H, Araip.JH5EH, Araip.8QE72, Araip.E9ZVN, Araip.8CB5H, Araip.5S0ML, Araip.DSY57, Araip.843IW,
Araip.ASZ2S, Araip.H0FRD, Araip.2V2JU, Araip.VL81T, Araip.KWY9B, Araip.T90L8, Araip.FQ02Y, Araip.LJ0WC, Araip.Q67PW, Araip.XSE9C, Araip.B05YD, Araip.FZQ92, Araip.XP93J, Araip.Y7ENC, Araip.JJ8XP, Araip.Y1ZJ1, Araip.W7WHZ, Araip.CMJ7K, Araip.02LQ0, Araip.4KH5L, Araip.AA0NE, Araip.46VB5, Araip.J1950, Araip.Y6Y6Q, Araip.JMT0Y,
Araip.569K3, Araip.UR5EQ, Araip.H5TL1, Araip.29YPW, Araip.9K299, Araip.M2PIY, Araip.P3PE9, Araip.IGG5L, Araip.YT59H, Araip.3RV12, Araip.U4207, Araip.9A02E, Araip.U0DE7, Araip.43N61, Araip.JFB12, Araip.7R9ES, Araip.YP44K, Araip.K8KF4, Araip.V6X3Y, Araip.Z7AHD, Araip.X6HEP, Araip.U70G7, Araip.47BVW, Araip.R8LNG, Araip.NDM7B,
Araip.99MVS, Araip.Z8L6P, Araip.DA59X, Araip.3F77H, Araip.B845V, Araip.BY21E, Araip.627JR, Araip.FG09W, Araip.9208M, Araip.0E20A, Araip.2T05W, Araip.88WV2, Araip.75CSJ, Araip.SRP5E, Araip.ZMB5P, Araip.L4FI7, Araip.AJ99C, Araip.CER5U, Araip.24HPG, Araip.75P5Y, Araip.VC2I3, Araip.AJ2IM, Araip.WT3SV, Araip.FC5PA, Araip.RT14Y,
Araip.MIQ0Q, Araip.WHD06, Araip.S985N, Araip.N6QX9, Araip.8T0TC, Araip.I2MCD, Araip.W7TM3, Araip.WD0AG, Araip.3NC39, Araip.W3TWU, Araip.18PWY, Araip.1S689, Araip.AKR06, Araip.1US6C, Araip.76I4T, Araip.SY1ZQ, Araip.36RMV, Araip.W0R6D, Araip.H5UA4, Araip.EF3JI, Araip.39RWK, Araip.EM48J, Araip.ZUI4X, Araip.8D2WZ, Araip.Y8ZPE,
Araip.8MM95, Araip.YLS1F, Araip.HT0UB, Araip.VM0AW, Araip.ZB233, Araip.ID8PQ, Araip.59RAM, Araip.E1EX9, Araip.T6IG8, Araip.E96P9, Araip.1R43P, Araip.V0G3S, Araip.N4LT7, Araip.L3XV2, Araip.TKQ3Z, Araip.GRD30, Araip.RRZ48, Araip.E5CV0, Araip.SS0WT, Araip.BB8VK, Araip.QQ6RN, Araip.G1K2Q, Araip.1U748, Araip.2404G, Araip.520F8,
Araip.64DU2, Araip.VW462, Araip.A64V4, Araip.CK739, Araip.B5SY3, Araip.A74X8, Araip.3H4YH, Araip.N2CZD, Araip.X7Z10, Araip.N5MCI, Araip.N2G96, Araip.13JEH, Araip.BS3IT, Araip.V284D, Araip.WCW62, Araip.9H5ME, Araip.KL8XY, Araip.U14XR, Araip.V9ZNY, Araip.5HJ7H, Araip.01GAL, Araip.9977U, Araip.DI0VR, Araip.B4PWA, Araip.Q149A,
Araip.LN992, Araip.I3S7Y, Araip.LS3Z2, Araip.Z3DP0, Araip.96GN7, Araip.91QWE, Araip.M6JV5, Araip.G2GUM, Araip.DY0VU, Araip.QK1BG, Araip.K0ECG, Araip.D8U36, Araip.NNJ4A, Araip.94H0T, Araip.256VQ, Araip.V5EVZ, Araip.N8HHR, Araip.I7BYB, Araip.VD9Z2, Araip.15K52, Araip.3V1UN, Araip.L41H9, Araip.62RBM, Araip.MVL6W, Araip.IHS0X,
Araip.JIL9K, Araip.A9YXZ, Araip.QZU8U, Araip.BQL2U, Araip.QL5HT, Araip.0Y0MB, Araip.2LX3X, Araip.NJ2E3, Araip.CRZ51, Araip.704CD, Araip.E5CFM, Araip.V8FQ3, Araip.3YI3V, Araip.I3NGD, Araip.H9FRA, Araip.E5NHA, Araip.TYP6R, Araip.Q76BZ, Araip.RW9UY, Araip.7YN4H, Araip.LLJ0S, Araip.5L3CH, Araip.DJ6EE, Araip.GXP3N, Araip.PUP5G,
Araip.E7V5R, Araip.15EF2, Araip.71WMA, Araip.868JD, Araip.JTV7J, Araip.W4VVJ, Araip.G7U46, Araip.GGM4B, Araip.WT0DP, Araip.S2BMK, Araip.MR09D, Araip.7G11P, Araip.5T5JE, Araip.26B5V, Araip.QF6DW, Araip.K9BQM, Araip.240R4, Araip.RP0ET, Araip.DHN5F, Araip.LR9VJ, Araip.4E6MH, Araip.R2XNP, Araip.3R3Y2, Araip.ZM8I6, Araip.3Z23C,
Araip.VEE1C, Araip.LH5JH, Araip.VLY23, Araip.QH648, Araip.W013V, Araip.65ILZ, Araip.J3Y4W, Araip.HTL3Q, Araip.JZ1K9, Araip.14EMX, Araip.N34M8, Araip.GJ5QE, Araip.L0PRC, Araip.FNF5N, Araip.VN0JI, Araip.U3PSH, Araip.CIA8W, Araip.H9MP3, Araip.XP3B6, Araip.D8U3T, Araip.1JZ0D, Araip.2IF8M, Araip.SX5JP, Araip.1K4XV, Araip.RFA35,
Araip.Q5L8G, Araip.5FY4Z, Araip.6N7BK, Araip.0QT26, Araip.2U0H9, Araip.P4HZD, Araip.N48H8, Araip.618IQ, Araip.FSZ22, Araip.X9ZVN, Araip.P095Q, Araip.NE10L, Araip.T6WQQ, Araip.0427K, Araip.RX21A, Araip.56MFZ, Araip.X17SE, Araip.P3T9T, Araip.61HR0, Araip.PEK5S, Araip.ANY9A, Araip.0BF56, Araip.L5ERK, Araip.ZHB13, Araip.QQ9AR,
Araip.RB49F, Araip.CSV1L, Araip.6IR1T, Araip.M32YC, Araip.3Q3KJ, Araip.KGY3Q, Araip.R1BCW, Araip.LZ3ZJ, Araip.9A6T0, Araip.D37IR, Araip.47LG0, Araip.KU4XK, Araip.290GK, Araip.BN3HZ, Araip.01FEX, Araip.14XRX, Araip.36N3W, Araip.FPJ1M, Araip.LT49G, Araip.1U97H, Araip.217TR, Araip.WB4M6, Araip.44DMF, Araip.KS91F, Araip.Y7BAF,
Araip.P2PYR, Araip.X7U4U, Araip.C8XD3, Araip.ETF0W, Araip.85Q06, Araip.76C4P, Araip.49X50, Araip.CF54H, Araip.A16RM, Araip.83BUE, Araip.PB4HL, Araip.S7GMF, Araip.I4NKL, Araip.LH96N, Araip.BW3PB, Araip.S4KNL, Araip.X2AQN, Araip.Q0ACF, Araip.D3BJQ, Araip.M268M, Araip.10U6A, Araip.EGG9T, Araip.W2QM3, Araip.8GW84, Araip.NP2N9,
Araip.S8H7F, Araip.Z4M2B, Araip.KM0ZG, Araip.R7H4U, Araip.B817E, Araip.523IT, Araip.CIV3Y, Araip.J8WL7, Araip.9NG6I, Araip.MB0R5, Araip.X6PEV, Araip.X4BWJ, Araip.77XJD, Araip.8ZP6J, Araip.DSP0H, Araip.E24Q0, Araip.UT1GL, Araip.W0MG3, Araip.P224D, Araip.9HW4M, Araip.QC6BH, Araip.PGY1X, Araip.1AT57, Araip.RAV39, Araip.AEB78,
Araip.NH4AA, Araip.6FU1K, Araip.RYB1C, Araip.PF19Z, Araip.3V6WV, Araip.KQB7B, Araip.LW83W, Araip.J29L0, Araip.7S8I3, Araip.Q2R8P, Araip.9D6D7, Araip.Z14QS, Araip.93JWP, Araip.GCJ0X, Araip.VL7Z8, Araip.0CI34, Araip.T3E7Q, Araip.U2S9Q, Araip.RR59I, Araip.HGD3E, Araip.5MI1Y, Araip.H2VQG, Araip.4JH32, Araip.B5JNY, Araip.1J771,
Araip.9G3HN, Araip.M0I7V, Araip.D8K5Y, Araip.SKR9D, Araip.5MH5W, Araip.CL35K, Araip.HD6HE, Araip.1842Y, Araip.LC3XS, Araip.NDA20, Araip.MR8T6, Araip.QW087, Araip.L85CE, Araip.ZJ6WL, Araip.2M20Z, Araip.818VB, Araip.FHM8U, Araip.0GM4I, Araip.RZ21P, Araip.LY5JJ, Araip.NY7WK, Araip.26T6F, Araip.S3NDH, Araip.YZI83, Araip.A2UWQ,
Araip.NMT69, Araip.E5PIG, Araip.A6QXE, Araip.HQ0LM, Araip.CC90S, Araip.7P7D7, Araip.7K2HV, Araip.132QM, Araip.XEB47, Araip.U5NKT, Araip.2E5U0, Araip.GKA2M, Araip.L3XXB, Araip.S016J, Araip.RP4NC, Araip.94IT6, Araip.R4ECT, Araip.21KHT, Araip.D1U7M, Araip.VV59Z, Araip.GYF30, Araip.8S6E6, Araip.76TXX, Araip.KC5UM, Araip.MD47V,
Araip.X2J58, Araip.54J25, Araip.738JR, Araip.1TK9C, Araip.HXP7F, Araip.GHX2S, Araip.JIT7G, Araip.LVU2P, Araip.DB6BJ, Araip.V4EB8, Araip.V7BYX, Araip.ZKH0K, Araip.79PKL, Araip.P55C3, Araip.7G4BN, Araip.6PB4K, Araip.J39B9, Araip.TU4HL, Araip.14HQ9, Araip.HIP50, Araip.659LA, Araip.PV72A, Araip.M6017, Araip.5HA3E, Araip.PHK2E,
Araip.XSW4F, Araip.LI1DI, Araip.T7V48, Araip.Q03WN, Araip.G0GUG, Araip.F3YQ6, Araip.G0878, Araip.9RU7M, Araip.IL4K8, Araip.NVY07, Araip.DL0AE, Araip.8U5LD, Araip.QYM9W, Araip.A1U57, Araip.QJL2A, Araip.WA3C2, Araip.E2AI3, Araip.JKW72, Araip.5IS5A, Araip.H3Z4B, Araip.FMD15, Araip.KLE92, Araip.5012K, Araip.T74VP, Araip.Q5JGE,
Araip.U7MDV, Araip.4D681, Araip.8F18M, Araip.XF870, Araip.872NE, Araip.39HX7, Araip.1196H, Araip.V5Y6Q, Araip.57WAC, Araip.2G3MC, Araip.KPA97, Araip.Y8ZSK, Araip.5TX82, Araip.KW9IW, Araip.3GL1S, Araip.LC5US, Araip.VBD8A, Araip.YD4UT, Araip.S9EB1, Araip.39I6I, Araip.0C3W7, Araip.DAG84, Araip.B0N45, Araip.SJY96, Araip.LW9GQ,
Araip.L5G41, Araip.68P4Q, Araip.LUT50, Araip.B73E0, Araip.KFE0V, Araip.8A8CL, Araip.KHE52, Araip.7AB98, Araip.81Q5V, Araip.C6G0D, Araip.SB2SE, Araip.M6UH7, Araip.03Q00, Araip.LMV71, Araip.DP5PZ, Araip.CS3DH, Araip.LJH0Z, Araip.1897A, Araip.KB8Y3, Araip.A69EF, Araip.KPI1D, Araip.10BCN, Araip.2JH3B, Araip.L2A6C, Araip.BVD21,
Araip.1R93I, Araip.AU62L, Araip.5D0B3, Araip.UQ44M, Araip.H09FU, Araip.12YZL, Araip.2JP01, Araip.INZ27, Araip.7N70L, Araip.H8FLS, Araip.RQN0M, Araip.I113W, Araip.N8I4R, Araip.79B36, Araip.NIV96, Araip.T541N, Araip.GBD9V, Araip.0WD88, Araip.E2TZ6, Araip.9JN5W, Araip.K5XLT, Araip.JBD0U, Araip.NG0MG, Araip.4908S, Araip.AI1YK,
Araip.534N7, Araip.JQ4TL, Araip.B9QVL, Araip.2GE5T, Araip.RPV0Z, Araip.TA810, Araip.2A8ZS, Araip.HVG2P, Araip.C2IXB, Araip.HB9KC, Araip.M6PKM, Araip.JIJ0Q, Araip.J2UGU, Araip.6517R, Araip.2D6F9, Araip.A527M, Araip.QR5SQ, Araip.5D7EK, Araip.33H23, Araip.1D0VV, Araip.0N9JC, Araip.M8ZTC, Araip.607JH, Araip.S1C1Z, Araip.D7SMJ,
Araip.SMP1A, Araip.UD1ML, Araip.GB1UZ, Araip.K0390, Araip.M7KCZ, Araip.J51D9, Araip.CV7HW, Araip.PS83Q, Araip.BT5XB, Araip.X7LJN, Araip.BT1IV, Araip.ZZ0CE, Araip.0Z7H8, Araip.T7RN5, Araip.1Y2TY, Araip.IW1QB, Araip.8EA7I, Araip.7W420, Araip.DM9S9, Araip.H6W7F, Araip.Z6S2H, Araip.2YE6G, Araip.P6YY9, Araip.YN5F9, Araip.L5UFI,
Araip.Y0G52, Araip.UW3VD, Araip.S5IN3, Araip.H3PA0, Araip.01TZE, Araip.6AS3G, Araip.HYG6U, Araip.76E63, Araip.965E5, Araip.DDJ8Y, Araip.05GPA, Araip.9FK30, Araip.SMI4I, Araip.29PU4, Araip.23JXT, Araip.D1KMK, Araip.KL1XX, Araip.435DT, Araip.IP2E4, Araip.4Z07Z, Araip.RFU5U, Araip.ANL75, Araip.23LH0, Araip.IVP6L, Araip.J7VJJ,
Araip.D83BQ, Araip.Y6EQR, Araip.M02FS, Araip.X69LT, Araip.UJT36, Araip.W43MJ, Araip.EQB9T, Araip.D5EUA, Araip.VG0H6, Araip.09B71, Araip.G2G14, Araip.31H00, Araip.HF7Z2, Araip.4Y8RE, Araip.9Y85X, Araip.PU5EV, Araip.GZ79T, Araip.7Y0PA, Araip.29G0V, Araip.R8Q9J, Araip.XPK3R, Araip.D8C4N, Araip.C9ZKH, Araip.JH4AN, Araip.LQ35J,
Araip.FI5UZ, Araip.PP9QH, Araip.GGJ75, Araip.GDB1C, Araip.1K1BT, Araip.I0RG1, Araip.F53Y0, Araip.X3K6D, Araip.B2CZH, Araip.X5TTH, Araip.LM64I, Araip.3R43V, Araip.Z6BHD, Araip.4E7WJ, Araip.BP6MA, Araip.F68SJ, Araip.YPK5N, Araip.W932V, Araip.SD1KN, Araip.G4N41, Araip.TK9L2, Araip.RB18C, Araip.G8F4I, Araip.D1IT3, Araip.2P7BE,
Araip.XA5NF, Araip.ESP4F, Araip.65N5L, Araip.318WG, Araip.G9X29, Araip.JY0EG, Araip.XTW2R, Araip.J49D4, Araip.R7K2T, Araip.MJ6EI, Araip.Q3C14, Araip.N2HP9, Araip.YPA63, Araip.LBG1I, Araip.660FN, Araip.CA1E1, Araip.U7YYH, Araip.J1S7B, Araip.3BJ9Q, Araip.TSN1E, Araip.WW4BP, Araip.U2PX0, Araip.HWR4Z, Araip.09U9X, Araip.0D7B5,
Araip.C5T09, Araip.EPG9T, Araip.DM145, Araip.TT3Z4, Araip.W2EJQ, Araip.KX9AL, Araip.1Q1XN, Araip.H27NU, Araip.277V7, Araip.BV3IB, Araip.1CM43, Araip.6PA6C, Araip.D6Q60, Araip.T8U1E, Araip.ZDE30, Araip.KF4YH, Araip.8Z53B, Araip.X10KJ, Araip.3MU4C, Araip.30SVG, Araip.34E5E, Araip.YHZ7S, Araip.FZ58C, Araip.8Q4R4, Araip.5DK4S,
Araip.A7MMQ, Araip.Y64TL, Araip.IP2RD, Araip.I9R8D, Araip.85DUV, Araip.59L2B, Araip.UI6SG, Araip.FDN2A, Araip.C397D, Araip.6K2AJ, Araip.S4N03, Araip.82RL7, Araip.8ER40, Araip.L3XDM, Araip.929YK, Araip.H5LMW, Araip.1SE0H, Araip.E5ASS, Araip.ZMG0J, Araip.BSL13, Araip.ZW2V7, Araip.UMP2F, Araip.451UD, Araip.G84SY, Araip.86BSW,
Araip.8D0IJ, Araip.CBT0Y, Araip.84ACM, Araip.BF05V, Araip.8195A, Araip.U7ABL, Araip.22RE4, Araip.0T8DC, Araip.IML8N, Araip.CWJ8Y, Araip.N79HS, Araip.B5ME0, Araip.0QJ9H, Araip.10Z28, Araip.FK103, Araip.57U0F, Araip.L9HT2
